Organism: Cucumis sativus L.
Source: MapMan bin assignment (PLAZA 5.0)

Genes assigned to this bin (1):
- CsaV3_3G000770

MapMan bin: Photosynthesis > photophosphorylation > linear electron flow > ferredoxin-NADP reductase (FNR) activity > ferredoxin-NADP oxidoreductase
Identifier: 1.1.5.2.1
Parent bin: Photosynthesis > photophosphorylation > linear electron flow > ferredoxin-NADP reductase (FNR) activity
